Gluconeogenesis in Sedimenticola thiotaurini SIP-G1

Genome GCF_001007875.1 (Gammaproteobacteria); 2 of 6 orthologous groups present.

- PpsA, Phosphoenolpyruvate synthase/pyruvate phosphate dikinase (COG0574; EC 2.7.9.1;EC 2.7.9.2): AAY24_RS07650 (WP_046859176.1, 786 aa)
- SuhB, Archaeal fructose-1,6-bisphosphatase (COG0483; EC 3.1.3.11): AAY24_RS08665 (WP_046859347.1, 265 aa), AAY24_RS15550 (WP_046860457.1, 274 aa)
Not found in this genome: PckA (COG1866), PckG (COG1274), Fbp (COG0158), FbpC (COG3855)
